A KEGG organism pathway
Organism: Coffea arabica (coffee) (Eukaryotes > Plants > Eudicots > Madder family)
The steps and any description are KEGG's general ones. This genome's genes are matched to them by orthology.
Only part of this genome's gene assignments is listed here.

## Reactions
13(S)-HPOT => (9Z,15Z)-(13S)-12,13-Epoxyoctadeca-9,11,15-trienoic acid. 13(S)-HPOT <=> (9Z,15Z)-(13S)-12,13-Epoxyoctadeca-9,11,15-trienoic acid + H2O (R07863, EC 4.2.1.92). Catalysed by hydroperoxide dehydratase: 113712420, 113714737, 113731347.
(9S,13S,15Z)-12-Oxophyto-10,15-dienoate => (9S,13S,15Z)-12-Oxo-10,11-dihydrophyto-15-enoate. (9S,13S,15Z)-12-Oxo-10,11-dihydrophyto-15-enoate + NADP+ <=> (9S,13S,15Z)-12-Oxophyto-10,15-dienoate + NADPH + H+ (R03401, EC 1.3.1.42). Catalysed by 12-oxophytodienoic acid reductase: 113713732.
(9S,13S,15Z)-12-Oxo-10,11-dihydrophyto-15-enoate => OPC8-CoA. ATP + (9S,13S,15Z)-12-Oxo-10,11-dihydrophyto-15-enoate + CoA <=> AMP + Diphosphate + OPC8-CoA (R07887, EC 6.2.1.-). Catalysed by OPC-8:0 CoA ligase 1: 113723848, 113728511.
3-Oxo-OPC8-CoA => OPC6-CoA. OPC6-CoA + Acetyl-CoA <=> CoA + 3-Oxo-OPC8-CoA (R07891, EC 2.3.1.16). Catalysed by acetyl-CoA acyltransferase 1: 113734414.
3-Oxo-OPC6-CoA => OPC4-CoA. OPC4-CoA + Acetyl-CoA <=> CoA + 3-Oxo-OPC6-CoA (R07895, EC 2.3.1.16). Catalysed by acetyl-CoA acyltransferase 1: 113734414.
3-Oxo-OPC4-CoA => (+)-7-Isojasmonic acid CoA. (+)-7-Isojasmonic acid CoA + Acetyl-CoA <=> CoA + 3-Oxo-OPC4-CoA (R07899, EC 2.3.1.16). Catalysed by acetyl-CoA acyltransferase 1: 113734414.
9(S)-HPOT => 9,10-EOT. 9(S)-HPOT <=> 9,10-EOT + H2O (R07865, EC 4.2.1.92). Catalysed by hydroperoxide dehydratase: 113712420, 113714737, 113731347.
3-Hexenal => 3-Hexenol. 3-Hexenal + NADH + H+ <=> 3-Hexenol + NAD+ (R10783, EC 1.1.1.1). Catalysed by alcohol dehydrogenase class-P: 113702405.
9-Hydroxy-12-oxo-10(E),15(Z)-octadecadienoic acid => 9-Hydroxy-12-oxo-15(Z)-octadecenoic acid. 9-Hydroxy-12-oxo-10(E),15(Z)-octadecadienoic acid + NADPH + H+ <=> 9-Hydroxy-12-oxo-15(Z)-octadecenoic acid + NADP+ (R12141, EC 1.3.1.-). Catalysed by chloroplastic oxoene reductase: 113713402.
(-)-Jasmonic acid => Methyl jasmonate. S-Adenosyl-L-methionine + (-)-Jasmonic acid <=> S-Adenosyl-L-homocysteine + Methyl jasmonate (R05759, EC 2.1.1.141). Catalysed by jasmonate O-methyltransferase: 113710871.
Phosphatidylcholine => (9Z,12Z,15Z)-Octadecatrienoic acid. Phosphatidylcholine + H2O <=> 2-Acyl-sn-glycero-3-phosphocholine + (9Z,12Z,15Z)-Octadecatrienoic acid (R07860, EC 3.1.1.32). Catalysed by phospholipase A1: 113724081.

This pathway is alpha-Linolenic acid metabolism - Coffea arabica (coffee).
KEGG pathway carb00592
Class: Metabolism > Lipid metabolism

## Modules complete in this genome
Jasmonic acid biosynthesis (M00113)
